Pathway: RNA polymerase - Rouxiella sp. WC2420
KEGG pathway rou03020
Organism: Rouxiella sp. WC2420 (Prokaryotes > Bacteria > Enterobacteria > Rouxiella)
Genes are placed on KEGG's reference pathway by orthology. The organism may not use every step.
Only part of this genome's gene assignments is listed here.
Class: Genetic Information Processing > Transcription

Genes
- rpoA (AB3G37_01930): DNA-directed RNA polymerase subunit alpha [K03040; EC 2.7.7.6]
- rpoB (AB3G37_22815): DNA-directed RNA polymerase subunit beta [K03043; EC 2.7.7.6]
- rpoC (AB3G37_22810): DNA-directed RNA polymerase subunit beta' [K03046; EC 2.7.7.6]
- rpoZ (AB3G37_23870): DNA-directed RNA polymerase subunit omega [K03060; EC 2.7.7.6]
